Biotin biosynthesis in Alcanivorax nanhaiticus

Class: Cofactor biosynthesis. Proteins placed by automatic annotation (unreviewed entries).

Sub-pathway: 7,8-diaminononanoate from 8-amino-7-oxononanoate (SAM route)
Step 1 of 1: adenosylmethionine--8-amino-7-oxononanoate transaminase (EC 2.6.1.62). Genes: bioA (Y5S_01738, A0A095UQL2)
  (8S)-8-amino-7-oxononanoate + S-adenosyl-L-methionine = S-adenosyl-4-methylsulfanyl-2-oxobutanoate + (7R,8S)-7,8-diammoniononanoate [RHEA:16861]

Sub-pathway: biotin from 7,8-diaminononanoate
Step 1 of 2: dethiobiotin synthase (EC 6.3.3.3). Genes: bioD (Y5S_02361, A0A095SI32)
  (7R,8S)-7,8-diammoniononanoate + CO2 + ATP = (4R,5S)-dethiobiotin + ADP + phosphate + 3 H(+) [RHEA:15805]
Step 2 of 2: biotin synthase (EC 2.8.1.6). Genes: bioB (Y5S_02365, A0A095UP63)
  (4R,5S)-dethiobiotin + (sulfur carrier)-SH + 2 reduced [2Fe-2S]-[ferredoxin] + 2 S-adenosyl-L-methionine = (sulfur carrier)-H + biotin + 2 5'-deoxyadenosine + 2 L-methionine + 2 oxidized [2Fe-2S]-[ferredoxin] [RHEA:22060]

Not placed at a step:
Member: malonyl-[acyl-carrier protein] O-methyltransferase (EC 2.1.1.197). Genes: bioC (Y5S_02362, A0A095SIA1)
  malonyl-[ACP] + S-adenosyl-L-methionine = malonyl-[ACP] methyl ester + S-adenosyl-L-homocysteine [RHEA:17105]
Member: 8-amino-7-oxononanoate synthase (EC 2.3.1.47). Genes: bioF (Y5S_02364, A0A095SIW2)
  6-carboxyhexanoyl-[ACP] + L-alanine + H(+) = (8S)-8-amino-7-oxononanoate + holo-[ACP] + CO2 [RHEA:42288]
Member: pimeloyl-[acyl-carrier protein] methyl ester esterase (EC 3.1.1.85). Genes: bioH (Y5S_02363, A0A095TPH5)
  6-carboxyhexanoyl-[ACP] methyl ester + H2O = 6-carboxyhexanoyl-[ACP] + methanol + H(+) [RHEA:42700]
